TCA cycle, glyoxylate bypass in Kosakonia sacchari SP1

Genome GCF_000300455.3 (Gammaproteobacteria); 2 of 2 orthologous groups present.

- AceA, Isocitrate lyase (COG2224; EC 4.1.3.1): C813_RS44675 (WP_025263767.1, 434 aa)
- AceB, Malate synthase (COG2225; EC 2.3.3.9): C813_RS44680 (WP_017459400.1, 533 aa)
